LPS core biosynthesis in Rickettsia montanensis str. OSU 85-930

Class: Bacterial outer membrane biogenesis. Proteins placed by automatic annotation (unreviewed entries).

Member: lipid IVA 3-deoxy-D-manno-octulosonic acid transferase (EC 2.4.99.12). Genes: MCI_04790 (H8KBR9)
  lipid IVA (E. coli) + CMP-3-deoxy-beta-D-manno-octulosonate = alpha-Kdo-(2->6)-lipid IVA (E. coli) + CMP + H(+) [RHEA:28066]
